# RNA polymerase - Oceanotoga sp. DSM 15011
KEGG pathway ocs03020
Organism: Oceanotoga sp. DSM 15011 (Prokaryotes > Bacteria > Thermotogota > Oceanotoga)
Derived from the reference map by orthology, which does not show that the pathway is active here.
Only part of this genome's gene assignments is listed here.
Class: Genetic Information Processing > Transcription

Genes
  OF820_12585: DNA-directed RNA polymerase subunit alpha [K03040; EC 2.7.7.6]
  OF820_12280: DNA-directed RNA polymerase subunit beta [K03043; EC 2.7.7.6]
  OF820_12285: DNA-directed RNA polymerase subunit beta' [K03046; EC 2.7.7.6]
